Organism: Kineothrix alysoides. Proteins placed by automatic annotation (unreviewed entries).

Sub-pathway: UMP from uracil
Step 1 of 1: uracil phosphoribosyltransferase (EC 2.4.2.9). Genes: upp (EDD76_101126, A0A4R1R6D8)
  UMP + diphosphate = 5-phospho-alpha-D-ribose 1-diphosphate + uracil [RHEA:13017]

Pathway: UMP biosynthesis via salvage pathway (pyrimidine metabolism) in Kineothrix alysoides.
